# Photosynthesis > photophosphorylation > photosystem II > PS-II complex > reaction center complex > component CP43/PsbC

Organism: Marchantia polymorpha
Source: MapMan bin assignment (MapMan store resource 538)

Genes assigned to this bin (1):
- yp_009479613.1

Identifier: 1.1.1.2.1.4
Parent bin: Photosynthesis > photophosphorylation > photosystem II > PS-II complex > reaction center complex
